A KEGG organism pathway
Organism: Citrobacter freundii CFNIH1 (Prokaryotes > Bacteria > Enterobacteria > Citrobacter)
Projected from a reference pathway through KEGG orthologs, so not all of it need apply to this organism.

## Reactions
3-Hydroxyanthranilate => Cinnavalininate. 2 3-Hydroxyanthranilate + 4 Oxygen <=> Cinnavalininate + 2 Superoxide + 2 Hydrogen peroxide + 2 H+ (R02670, EC 1.11.1.21, 1.11.1.6). Catalysed by catalase: katE (CFNIH1_16560); catalase-peroxidase: CFNIH1_07350.
Indolepyruvate => Indole-3-acetaldehyde. Indolepyruvate <=> Indole-3-acetaldehyde + CO2 (R01974, EC 4.1.1.74). Catalysed by indolepyruvate decarboxylase: CFNIH1_23390.
2-Oxoadipate => Glutaryl-CoA. 2-Oxoadipate + CoA + NAD+ <=> Glutaryl-CoA + CO2 + NADH + H+ (R01933, EC 1.2.1.-). Catalysed by dihydrolipoyl dehydrogenase: CFNIH1_10285; 2-oxoglutarate dehydrogenase E2 component (dihydrolipoamide succinyltransferase): CFNIH1_13705.
Crotonoyl-CoA => (S)-3-Hydroxybutanoyl-CoA. (S)-3-Hydroxybutanoyl-CoA <=> Crotonoyl-CoA + H2O (R03026, EC 4.2.1.17). Catalysed by 3-hydroxyacyl-CoA dehydrogenase / enoyl-CoA hydratase / 3-hydroxybutyryl-CoA epimerase: fadJ (CFNIH1_23220); 3-hydroxyacyl-CoA dehydrogenase / enoyl-CoA hydratase / 3-hydroxybutyryl-CoA epimerase / enoyl-CoA isomerase: fadB (CFNIH1_03635).
(S)-3-Hydroxybutanoyl-CoA => Acetoacetyl-CoA. (S)-3-Hydroxybutanoyl-CoA + NAD+ <=> Acetoacetyl-CoA + NADH + H+ (R01975, EC 1.1.1.35). Catalysed by 3-hydroxyacyl-CoA dehydrogenase / enoyl-CoA hydratase / 3-hydroxybutyryl-CoA epimerase: fadJ; 3-hydroxyacyl-CoA dehydrogenase / enoyl-CoA hydratase / 3-hydroxybutyryl-CoA epimerase / enoyl-CoA isomerase: fadB.
Acetoacetyl-CoA => Acetyl-CoA. 2 Acetyl-CoA <=> CoA + Acetoacetyl-CoA (R00238, EC 2.3.1.9). Catalysed by acetyl-CoA C-acetyltransferase: CFNIH1_01200, CFNIH1_17870, CFNIH1_22745.

This pathway is Tryptophan metabolism - Citrobacter freundii CFNIH1.
KEGG pathway cfd00380
Class: Metabolism > Amino acid metabolism
